Succinyl-CoA degradation in Carlito syrichta

Class: Ketone metabolism. Proteins placed by automatic annotation (unreviewed entries).

Sub-pathway: acetoacetyl-CoA from succinyl-CoA
Step 1 of 1: 3-oxoacid CoA-transferase (EC 2.8.3.5). Genes: OXCT1 (A0A1U7T5Y7), OXCT2 (A0A1U7TFN3)
  a 3-oxo acid + succinyl-CoA = a 3-oxoacyl-CoA + succinate [RHEA:24564]
  acetoacetate + succinyl-CoA = acetoacetyl-CoA + succinate [RHEA:25480]
